Adenosylcobalamin biosynthesis in Herbaspirillum seropedicae SmR1

Class: Cofactor biosynthesis. Proteins placed by automatic annotation (unreviewed entries).

Sub-pathway: cob(II)yrinate a,c-diamide from precorrin-2 (aerobic route)
Step 1 of 10: precorrin-2 C(20)-methyltransferase (EC 2.1.1.130). Genes: cbiL (Hsero_2652, D8IXP6)
  precorrin-2 + S-adenosyl-L-methionine = precorrin-3A + S-adenosyl-L-homocysteine + H(+) [RHEA:16841]

Sub-pathway: cob(II)yrinate a,c-diamide from sirohydrochlorin (anaerobic route)
Step 6 of 10: cobalt-precorrin-5B (C(1))-methyltransferase (EC 2.1.1.195). Genes: cbiD (Hsero_2653, D8IXP7)
  Co-precorrin-5B + S-adenosyl-L-methionine = Co-precorrin-6A + S-adenosyl-L-homocysteine [RHEA:26285]
Step 10 of 10: cobyrinate a,c-diamide synthase (glutamine-hydrolyzing) (EC 6.3.5.11). Genes: cobB (Hsero_2646, D8IXP0)
  cob(II)yrinate + 2 L-glutamine + 2 ATP + 2 H2O = cob(II)yrinate a,c diamide + 2 L-glutamate + 2 ADP + 2 phosphate + 2 H(+) [RHEA:26289]

Sub-pathway: adenosylcobalamin from cob(II)yrinate a,c-diamide
Step 2 of 7: corrinoid adenosyltransferase (EC 2.5.1.17). Genes: cobA (Hsero_2647, D8IXP1)
  2 cob(II)yrinate a,c diamide + reduced [electron-transfer flavoprotein] + 2 ATP = 2 adenosylcob(III)yrinate a,c-diamide + 2 triphosphate + oxidized [electron-transfer flavoprotein] + 3 H(+) [RHEA:11528]
  2 cob(II)alamin + reduced [electron-transfer flavoprotein] + 2 ATP = 2 adenosylcob(III)alamin + 2 triphosphate + oxidized [electron-transfer flavoprotein] + 3 H(+) [RHEA:28671]
Step 5 of 7: adenosylcobinamide-phosphate guanylyltransferase (EC 2.7.7.62); adenosylcobinamide kinase (EC 2.7.1.156). Genes: cobP (Hsero_2644, D8IXN8)
  adenosylcob(III)inamide phosphate + GTP + H(+) = adenosylcob(III)inamide-GDP + diphosphate [RHEA:22712]
  adenosylcob(III)inamide + GTP = adenosylcob(III)inamide phosphate + GDP + H(+) [RHEA:15765]
  adenosylcob(III)inamide + ATP = adenosylcob(III)inamide phosphate + ADP + H(+) [RHEA:15769]
Step 7 of 7: adenosylcobinamide-GDP ribazoletransferase (EC 2.7.8.26). Genes: cobS (Hsero_1959, D8ISB9)
  alpha-ribazole 5'-phosphate + adenosylcob(III)inamide-GDP = adenosylcob(III)alamin 5'-phosphate + GMP + H(+) [RHEA:23560]
  alpha-ribazole + adenosylcob(III)inamide-GDP = adenosylcob(III)alamin + GMP + H(+) [RHEA:16049]

Not placed at a step:
Member: threonine-phosphate decarboxylase (EC 4.1.1.81). Genes: cobC (Hsero_2642, D8IXN6)
  O-phospho-L-threonine + H(+) = (R)-1-aminopropan-2-yl phosphate + CO2 [RHEA:11492]
Other members. Genes: cobD (Hsero_1511, D8IPY0), cobQ (Hsero_2641, D8IXN5), cobD (Hsero_2643, D8IXN7), cbiJH (Hsero_2649, D8IXP3), cbiF (Hsero_2651, D8IXP5), cobH (Hsero_2654, D8IXP8), cobL (Hsero_2655, D8IXP9)
